Amino acid metabolism

Organism: Phyllostachys edulis
Source: Plant Reactome R-PED-2744343; GO: amino acid metabolic process (GO:0006520)

Inferred computationally, by protein orthology, from the curated rice pathway; names of forms and residue numbers follow that pathway's proteins.

Part of: Metabolism and regulation
Contains the pathways:
- Citrulline-nitric oxide cycle
- Methionine salvage pathway
- S-adenosyl-L-methionine cycle
- S-methylmethionine cycle
- Amino acid biosynthesis
- Amino acid catabolism

Genes (sub-pathways included) (275): PH01000000G2120, PH01000003G0060, PH01000010G0220, PH01000016G0530, PH01000017G1110, PH01000018G2550, PH01000019G0750, PH01000020G0320, PH01000023G1110, PH01000024G1030, PH01000024G2430, PH01000029G0960, PH01000034G1730, PH01000035G2280, PH01000040G1720, PH01000040G2030, PH01000041G1530, PH01000041G1710, PH01000046G2060, PH01000047G1790, PH01000048G0920, PH01000052G0950, PH01000055G1540, PH01000056G0780, PH01000062G0110, PH01000064G0890, PH01000065G2210, PH01000066G0960, PH01000076G1760, PH01000078G1460, PH01000083G1190, PH01000087G1820, PH01000092G0290, PH01000092G0520, PH01000095G0830, PH01000095G1440, PH01000096G0380, PH01000099G0590, PH01000101G1640, PH01000104G0950, PH01000105G0720, PH01000107G1720, PH01000118G1660, PH01000120G1380, PH01000123G0110, PH01000127G0940, PH01000127G1300, PH01000135G0110, PH01000139G0690, PH01000154G0630, PH01000155G0900, PH01000158G0610, PH01000161G0040, PH01000162G1260, PH01000162G1410, PH01000170G1350, PH01000171G0410, PH01000172G0030, PH01000181G0350, PH01000193G1120, PH01000194G0570, PH01000195G1010, PH01000197G0050, PH01000197G0530, PH01000207G0080, PH01000210G1260, PH01000210G1280, PH01000212G0090, PH01000220G1000, PH01000223G1130, PH01000240G0180, PH01000243G0010, PH01000249G0140, PH01000254G0340, PH01000265G0860, PH01000283G0400, PH01000297G0800, PH01000308G0760, PH01000315G0430, PH01000322G0030, PH01000326G0390, PH01000326G0490, PH01000332G0320, PH01000338G0170, PH01000338G0890, PH01000341G0890, PH01000343G0390, PH01000343G0880, PH01000347G0390, PH01000348G0840, PH01000352G0880, PH01000358G0110, PH01000359G0870, PH01000361G0560, PH01000364G0200, PH01000366G0250, PH01000370G0460, PH01000378G0440, PH01000379G0790, PH01000381G1020, PH01000390G0720, PH01000397G0170, PH01000397G0400, PH01000412G0290, PH01000417G1120, PH01000432G0330, PH01000439G0730, PH01000442G0430, PH01000445G0430, PH01000451G0650, PH01000459G0730, PH01000459G0790, PH01000465G0110, PH01000509G0870, PH01000511G0790, PH01000533G0580, PH01000570G0430, PH01000571G0410, PH01000575G0020, PH01000580G0030, PH01000584G0600, PH01000609G0620, PH01000636G0290, PH01000636G0320, PH01000642G0510, PH01000648G0610, PH01000662G0340, PH01000662G0580, PH01000691G0810, PH01000703G0260, PH01000712G0450, PH01000750G0260, PH01000755G0060, PH01000762G0700, PH01000804G0320, PH01000814G0190, PH01000823G0530, PH01000828G0480, PH01000837G0350, PH01000837G0360, PH01000898G0200, PH01000903G0060, PH01000916G0140, PH01000918G0060, PH01000947G0180, PH01000955G0570, PH01000971G0240, PH01001003G0530, PH01001010G0030, PH01001011G0550, PH01001042G0430, PH01001044G0070, PH01001047G0180, PH01001070G0010, PH01001098G0490, PH01001110G0200, PH01001133G0380, PH01001140G0500, PH01001165G0440, PH01001170G0500, PH01001186G0290, PH01001186G0310, PH01001209G0390, PH01001233G0230, PH01001238G0230, PH01001255G0590, PH01001258G0110, PH01001260G0550, PH01001281G0430, PH01001287G0150, PH01001332G0120, PH01001336G0010, PH01001359G0510, PH01001446G0050, PH01001462G0130, PH01001468G0240, PH01001472G0120, PH01001475G0380, PH01001477G0270, PH01001498G0450, PH01001506G0160, PH01001542G0070, PH01001542G0400, PH01001552G0100, PH01001552G0120, PH01001556G0410, PH01001587G0070, PH01001604G0210, PH01001629G0480, PH01001659G0260, PH01001672G0450, PH01001710G0260, PH01001739G0230, PH01001763G0400, PH01001797G0450, PH01001812G0350, PH01001845G0340, PH01001874G0200, PH01001897G0270, PH01001939G0270, PH01001971G0260, PH01001996G0080, PH01002019G0290, PH01002050G0140, PH01002055G0300, PH01002057G0270, PH01002106G0130, PH01002151G0250, PH01002160G0190, PH01002194G0210, PH01002199G0020, PH01002231G0220, PH01002233G0330, PH01002249G0020, PH01002268G0030, PH01002283G0280, PH01002321G0210, PH01002340G0260, PH01002446G0190, PH01002487G0230, PH01002640G0130, PH01002699G0200, PH01002705G0040, PH01002779G0040, PH01002811G0250, PH01002840G0120, PH01002851G0050, PH01002886G0080, PH01003018G0200, PH01003052G0100, PH01003175G0130, PH01003177G0200, PH01003192G0230, PH01003237G0170, PH01003320G0070, PH01003419G0070, PH01003425G0070, PH01003491G0110, PH01003576G0140, PH01003579G0080, PH01003658G0150, PH01003693G0060, PH01003797G0180, PH01003810G0080, PH01003836G0090, PH01003893G0040, PH01004004G0070, PH01004020G0010, PH01004034G0080, PH01004200G0090, PH01004224G0030, PH01004270G0050, PH01004272G0130, PH01004272G0140, PH01004284G0100, PH01004313G0060, PH01004628G0080, PH01004628G0090, PH01004647G0040, PH01004854G0090, PH01005033G0020, PH01005352G0040, PH01005417G0030, PH01005469G0070, PH01005544G0060, PH01005759G0010, PH01006031G0060, PH01006110G0040, PH01006257G0010, PH01008064G0030, PH01008070G0030, PH01014296G0010, PH01072370G0010, PH01087750G0010, PH01156689G0010